Organism: Mus musculus (translated from human by orthology)

Regulation collected from pathway and interaction resources:
- Sdk2 (Protein sidekick-2) acts on [this gene product] [Cellinker, Wojtowicz2020; PMID 32822567]
- Foxp3 (Forkhead box protein P3) regulates transcription of [this gene product] [HTRIdb; PMID 20554955]

Target: Clec4a4
Identifier: Q5YIR8